Pathway: Pyruvate metabolism - Leishmania sp. Namibia
KEGG pathway lein00620
Organism: Leishmania sp. Namibia (Eukaryotes > Protists > Euglenozoa > Kinetoplasts)
Genes are placed on KEGG's reference pathway by orthology. The organism may not use every step.
Class: Metabolism > Carbohydrate metabolism

## Pyruvate oxidation, pyruvate => acetyl-CoA (module M00307, complete in this genome)
1) Pyruvate + Thiamin diphosphate => 2-(alpha-Hydroxyethyl)thiamine diphosphate. Pyruvate + Thiamin diphosphate <=> 2-(alpha-Hydroxyethyl)thiamine diphosphate + CO2 (R00014, EC 1.2.4.1). Catalysed by pyruvate dehydrogenase E1 component subunit alpha: JIQ42_05933 (94189552); pyruvate dehydrogenase E1 component subunit beta: JIQ42_04585 (94188243).
2) 2-(alpha-Hydroxyethyl)thiamine diphosphate + Enzyme N6-(lipoyl)lysine <=> [Dihydrolipoyllysine-residue acetyltransferase] S-acetyldihydrolipoyllysine + Thiamin diphosphate (R03270, EC 1.2.4.1). Catalysed by pyruvate dehydrogenase E1 component subunit alpha: JIQ42_05933; pyruvate dehydrogenase E1 component subunit beta: JIQ42_04585.
3) [Dihydrolipoyllysine-residue acetyltransferase] S-acetyldihydrolipoyllysine <=> Acetyl-CoA + Enzyme N6-(dihydrolipoyl)lysine. Acetyl-CoA + Enzyme N6-(dihydrolipoyl)lysine <=> CoA + [Dihydrolipoyllysine-residue acetyltransferase] S-acetyldihydrolipoyllysine (R02569, EC 2.3.1.12). Catalysed by pyruvate dehydrogenase E2 component (dihydrolipoyllysine-residue acetyltransferase): JIQ42_00285 (94184055), JIQ42_05270 (94188908).
* Alternative to steps 1-3: Pyruvate => Acetyl-CoA. Pyruvate + CoA + NAD+ <=> Acetyl-CoA + CO2 + NADH + H+ (R00209, EC 1.2.1.104). Catalysed by pyruvate dehydrogenase E1 component subunit alpha: JIQ42_05933; pyruvate dehydrogenase E1 component subunit beta: JIQ42_04585; dihydrolipoyl dehydrogenase: JIQ42_02511 (94186230), JIQ42_02886 (94186580), JIQ42_02887 (94186581), JIQ42_03861 (94187530); pyruvate dehydrogenase E2 component (dihydrolipoyllysine-residue acetyltransferase): JIQ42_00285, JIQ42_05270.
4) Enzyme N6-(dihydrolipoyl)lysine <=> Enzyme N6-(lipoyl)lysine. Enzyme N6-(dihydrolipoyl)lysine + NAD+ <=> Enzyme N6-(lipoyl)lysine + NADH + H+ (R07618, EC 1.8.1.4). Catalysed by dihydrolipoyl dehydrogenase: JIQ42_02511, JIQ42_02886, JIQ42_02887, JIQ42_03861.

## Further reactions
* Pyruvate <=> Phosphoenolpyruvate. ATP + Pyruvate + Orthophosphate <=> AMP + Phosphoenolpyruvate + Diphosphate (R00206, EC 2.7.9.1). Catalysed by pyruvate, orthophosphate dikinase: JIQ42_06758 (94190359).
* Oxaloacetate <=> (S)-Malate. (S)-Malate + NAD+ <=> Oxaloacetate + NADH + H+ (R00342, EC 1.1.1.37). Catalysed by malate dehydrogenase: JIQ42_03263 (94186950); malate dehydrogenase: JIQ42_01361 (94185104), JIQ42_01362 (94185105), JIQ42_01363 (94185106), JIQ42_01364 (94185107), JIQ42_07020 (94190617).
* Phosphoenolpyruvate => Pyruvate. ATP + Pyruvate <=> ADP + Phosphoenolpyruvate (R00200, EC 2.7.1.40). Catalysed by pyruvate kinase: JIQ42_00766 (94184526), JIQ42_00767 (94184527), JIQ42_00768 (94184528), JIQ42_07692 (94191270).
* Acetate <=> Acetyl adenylate. ATP + Acetate <=> Diphosphate + Acetyl adenylate (R00316, EC 6.2.1.1). Catalysed by acetyl-CoA synthetase: JIQ42_06207 (94189825), JIQ42_06241 (94189858).
* Acetyl adenylate <=> Acetyl-CoA. Acetyl adenylate + CoA <=> AMP + Acetyl-CoA (R00236, EC 6.2.1.1). Catalysed by acetyl-CoA synthetase: JIQ42_06207, JIQ42_06241.
* (S)-Malate <=> Pyruvate. (S)-Malate + NAD+ <=> Pyruvate + CO2 + NADH + H+ (R00214, EC 1.1.1.38). Catalysed by malate dehydrogenase (oxaloacetate-decarboxylating): JIQ42_04745 (94188396).
* Acetyl-CoA => Malonyl-CoA. ATP + Acetyl-CoA + HCO3- <=> ADP + Orthophosphate + Malonyl-CoA (R00742, EC 6.4.1.2). Catalysed by acetyl-CoA carboxylase / biotin carboxylase 1: JIQ42_02924 (94186617).
* (R)-Lactate => Pyruvate. (R)-Lactate + 2 Ferricytochrome c <=> Pyruvate + 2 Ferrocytochrome c + 2 H+ (R00197, EC 1.1.2.4). Catalysed by D-lactate dehydrogenase (cytochrome): JIQ42_04170 (94187833).
* Phosphoenolpyruvate => Pyruvate. Nucleoside triphosphate + Pyruvate <=> NDP + Phosphoenolpyruvate (R02320, EC 2.7.1.40). Catalysed by pyruvate kinase: JIQ42_00766, JIQ42_00767, JIQ42_00768, JIQ42_07692.
* (S)-Malate <=> Fumarate. (S)-Malate <=> Fumarate + H2O (R01082, EC 4.2.1.2). Catalysed by fumarate hydratase, class I: JIQ42_03874 (94187543), JIQ42_04695 (94188350).
* Ethanol <=> Acetaldehyde. Ethanol + NADP+ <=> Acetaldehyde + NADPH + H+ (R00746, EC 1.1.1.2). Catalysed by alcohol dehydrogenase (NADP+): JIQ42_06189 (94189808).
* Acetaldehyde <=> Acetate. Acetaldehyde + NAD+ + H2O <=> Acetate + NADH + H+ (R00710, EC 1.2.1.3). Catalysed by aldehyde dehydrogenase (NAD+): JIQ42_04520 (94188178).
* (R)-S-Lactoylglutathione => (R)-Lactate. (R)-S-Lactoylglutathione + H2O <=> Glutathione + (R)-Lactate (R01736, EC 3.1.2.6). Catalysed by hydroxyacylglutathione hydrolase: JIQ42_08324 (94191881).
* (R)-S-Lactoylglutathione <=> Methylglyoxal. (R)-S-Lactoylglutathione <=> Glutathione + Methylglyoxal (R02530, EC 4.4.1.5). Catalysed by lactoylglutathione lyase: JIQ42_01077 (94184825).

## Modules complete in this genome
* Pyruvate oxidation, pyruvate => acetyl-CoA (M00307)
